UMP biosynthesis via salvage pathway in Anaerocolumna jejuensis DSM 15929

Class: Pyrimidine metabolism. Proteins placed by automatic annotation (unreviewed entries).

Sub-pathway: UMP from uridine
Step 1 of 1: uridine/cytidine kinase (EC 2.7.1.48). Genes: udk (SAMN02745136_02555, A0A1M6SQI0)
  uridine + ATP = UMP + ADP + H(+) [RHEA:16825]
  cytidine + ATP = CMP + ADP + H(+) [RHEA:24674]

Sub-pathway: uracil from uridine (phosphorylase route)
Step 1 of 1: uridine phosphorylase (EC 2.4.2.3); pyrimidine-nucleoside phosphorylase (EC 2.4.2.2). Genes: SAMN02745136_02526 (A0A1M6SN06)
  uridine + phosphate = alpha-D-ribose 1-phosphate + uracil [RHEA:24388]

Sub-pathway: UMP from uracil
Step 1 of 1: uracil phosphoribosyltransferase (EC 2.4.2.9). Genes: upp (SAMN02745136_02222, A0A1M6RBY2)
  UMP + diphosphate = 5-phospho-alpha-D-ribose 1-diphosphate + uracil [RHEA:13017]
